NUP88: predicted functional interactions
Reactome functional interaction network. Organism: Homo sapiens.

- NUP88 has a predicted functional interaction (classifier score) with ATG16L1 (0.89), COG6 (0.88), GABARAP (0.89), GABARAPL2 (0.89), NUTF2 (0.89), RANBP1 (0.93), XPO5 (0.90), XPO7 (0.94).